Lipoprotein biosynthesis (signal peptide cleavage) in Streptococcus hillyeri

Class: Protein modification. Proteins placed by automatic annotation (unreviewed entries).

Other members. Genes: lspA (EAF07_01925, A0A3L9DXR6)
